Pathway: Carotenoid biosynthesis - Aurantimicrobium minutum
KEGG pathway amin00906
Organism: Aurantimicrobium minutum (Prokaryotes > Bacteria > Actinomycetota > Aurantimicrobium)
Genes are placed on KEGG's reference pathway by orthology. The organism may not use every step.
Only part of this genome's gene assignments is listed here.
Class: Metabolism > Metabolism of terpenoids and polyketides

Reactions
- Geranylgeranyl diphosphate => Prephytoene diphosphate. 2 Geranylgeranyl diphosphate <=> Diphosphate + Prephytoene diphosphate (R02065, EC 2.5.1.32). Catalysed by 15-cis-phytoene synthase: AUMI_114130.
- Prephytoene diphosphate => 15-cis-Phytoene. Prephytoene diphosphate <=> Diphosphate + 15-cis-Phytoene (R04218, EC 2.5.1.32). Catalysed by 15-cis-phytoene synthase: AUMI_114130.
- Prephytoene diphosphate => 15-cis-Phytoene. Prephytoene diphosphate <=> all-trans-Phytoene + Diphosphate (R07270, EC 2.5.1.32). Catalysed by 15-cis-phytoene synthase: AUMI_114130.
